Lipopolysaccharide biosynthesis in Paraburkholderia ribeironis

Class: Bacterial outer membrane biogenesis. Proteins placed by automatic annotation (unreviewed entries).

Member: 3-deoxy-8-phosphooctulonate synthase (EC 2.5.1.55). Genes: kdsA (BN2475_120244, A0A1N7RRU5)
  D-arabinose 5-phosphate + phosphoenolpyruvate + H2O = 3-deoxy-alpha-D-manno-2-octulosonate-8-phosphate + phosphate [RHEA:14053]
